PTDSS1
Organism: Homo sapiens
Evidence: text mining, prediction, high-throughput screens or automatic expansion of pathway diagrams; not curated as such by hand
Identifier: P48651
Protein name: Phosphatidylserine synthase 1

Text-mined or predicted regulation:
1. Transcription factors without a cited paper, each regulates transcription of PTDSS1: CEBPA, E2F1, E2F4, EGR1, ESR1, ETS1, FOS, FOXA1, GATA2, GATA3, HNF4A, MITF, PRDM14, SPI1, TFAP2C [PAZAR, DoRothEA confidence D]; CTCF, STAT1 [ARACNe-GTEx, PAZAR, DoRothEA confidence D]; DUX4, KLF1, KMT2A, NFE2 [ReMap, DoRothEA confidence D]; EP300 [ENCODE-proximal]; MYC [RegNetwork, TRED, DoRothEA confidence D]; NFKB1 [ARACNe-GTEx, ReMap, DoRothEA confidence C]